GMP biosynthesis via salvage pathway in Teichococcus oryzae

Class: Purine metabolism. Proteins placed by automatic annotation (unreviewed entries).

Sub-pathway: GMP from guanine
Step 1 of 1: hypoxanthine phosphoribosyltransferase (EC 2.4.2.8); xanthine phosphoribosyltransferase (EC 2.4.2.22). Genes: gpt (F0Q34_15920, A0A5B2TCT7)
  IMP + diphosphate = hypoxanthine + 5-phospho-alpha-D-ribose 1-diphosphate [RHEA:17973]
  GMP + diphosphate = guanine + 5-phospho-alpha-D-ribose 1-diphosphate [RHEA:25424]
  XMP + diphosphate = xanthine + 5-phospho-alpha-D-ribose 1-diphosphate [RHEA:10800]
